Organism: Candidatus Fonsibacter ubiquis LSUCC0530, genome GCF_002688585.1 (Alphaproteobacteria); 15 of 15 orthologous groups of one pathway present.

- NuoB, NADH:ubiquinone oxidoreductase 20 kD subunit (chain B) or related Fe-S oxidoreductase (COG0377; EC 7.1.1.2): CR143_RS03375 (WP_099340428.1, 172 aa)
  a ubiquinone + NADH + 5 H(+)(in) = a ubiquinol + NAD(+) + 4 H(+)(out)
- NuoD, NADH:ubiquinone oxidoreductase 49 kD subunit (chain D) (COG0649; EC 7.1.1.2): CR143_RS03365 (WP_099340426.1, 391 aa)
  a ubiquinone + NADH + 5 H(+)(in) = a ubiquinol + NAD(+) + 4 H(+)(out)
- NuoK, NADH:ubiquinone oxidoreductase subunit 11 or 4L (chain K) (COG0713; EC 7.1.1.2): CR143_RS03330 (WP_239923090.1, 103 aa)
  a ubiquinone + NADH + 5 H(+)(in) = a ubiquinol + NAD(+) + 4 H(+)(out)
- NuoA, NADH:ubiquinone oxidoreductase subunit 3 (chain A) (COG0838; EC 7.1.1.2): CR143_RS03380 (WP_099340429.1, 122 aa)
  a ubiquinone + NADH + 5 H(+)(in) = a ubiquinol + NAD(+) + 4 H(+)(out)
- NuoJ, NADH:ubiquinone oxidoreductase subunit 6 (chain J) (COG0839; EC 7.1.1.2): CR143_RS03335 (WP_099340420.1, 206 aa)
  a ubiquinone + NADH + 5 H(+)(in) = a ubiquinol + NAD(+) + 4 H(+)(out)
- NuoC, NADH:ubiquinone oxidoreductase 27 kD subunit (chain C) (COG0852; EC 7.1.1.2): CR143_RS03370 (WP_099340427.1, 194 aa)
  a ubiquinone + NADH + 5 H(+)(in) = a ubiquinol + NAD(+) + 4 H(+)(out)
- NuoH, NADH:ubiquinone oxidoreductase subunit 1 (chain H) (COG1005; EC 7.1.1.2): CR143_RS03345 (WP_099340422.1, 333 aa)
  a ubiquinone + NADH + 5 H(+)(in) = a ubiquinol + NAD(+) + 4 H(+)(out)
- NuoN, NADH:ubiquinone oxidoreductase subunit 2 (chain N) (COG1007; EC 7.1.1.2): CR143_RS03315 (WP_099340417.1, 469 aa)
  a ubiquinone + NADH + 5 H(+)(in) = a ubiquinol + NAD(+) + 4 H(+)(out)
- NuoM, NADH:ubiquinone oxidoreductase subunit 4 (chain M) (COG1008; EC 7.1.1.2): CR143_RS03320 (WP_099340418.1, 492 aa)
  a ubiquinone + NADH + 5 H(+)(in) = a ubiquinol + NAD(+) + 4 H(+)(out)
- NuoL, Membrane H+-translocase/NADH:ubiquinone oxidoreductase subunit 5 (chain L)/Multisubunit Na+/H+ antiporter, MnhA subunit (COG1009; EC 7.1.1.2): CR143_RS03325 (WP_099340419.1, 634 aa)
  a ubiquinone + NADH + 5 H(+)(in) = a ubiquinol + NAD(+) + 4 H(+)(out)
- NuoG, NADH dehydrogenase/NADH:ubiquinone oxidoreductase 75 kD subunit (chain G) (COG1034; EC 7.1.1.2): CR143_RS03350 (WP_099340423.1, 678 aa)
  a ubiquinone + NADH + 5 H(+)(in) = a ubiquinol + NAD(+) + 4 H(+)(out)
- NuoI, Formate hydrogenlyase subunit 6/NADH:ubiquinone oxidoreductase 23 kD subunit (chain I) (COG1143; EC 7.1.1.2): CR143_RS03340 (WP_099340421.1, 163 aa)
  a ubiquinone + NADH + 5 H(+)(in) = a ubiquinol + NAD(+) + 4 H(+)(out)
- NuoF, NADH:ubiquinone oxidoreductase, NADH-binding 51 kD subunit (chain F) (COG1894; EC 7.1.1.2): CR143_RS01635 (WP_099340109.1, 549 aa), CR143_RS03355 (WP_099340424.1, 423 aa)
  a ubiquinone + NADH + 5 H(+)(in) = a ubiquinol + NAD(+) + 4 H(+)(out)
- NuoE, NADH:ubiquinone oxidoreductase 24 kD subunit (chain E) (COG1905; EC 7.1.1.2): CR143_RS01635 (WP_099340109.1, 549 aa), CR143_RS03360 (WP_099340425.1, 198 aa)
  a ubiquinone + NADH + 5 H(+)(in) = a ubiquinol + NAD(+) + 4 H(+)(out)
- NDUFA12, NADH:ubiquinone oxidoreductase NDUFA12 subunit (Leigh syndrome) (COG3761): CR143_RS03585 (WP_099340466.1, 119 aa)

Pathway or system: NADH dehydrogenase.
